Type X secretion system in Labilibaculum antarcticum SPP2

Genome GCF_002356295.1 (Bacteroidota); 2 of 6 orthologous groups present.

- ChiX, Type X secretion system peptidoglycan hydrolase component ChiX (COG6078): ALGA_RS21725 (WP_096432930.1, 169 aa)
- ZliS, Type X secretion system component, combines lysozyme-like N-acetylmuramidase GH108 and peptidoglycan hydrolase domains (COG3926): ALGA_RS03280 (WP_096427963.1, 205 aa)
Not found in this genome: ChiW (COG6077), ChiY (COG6079), ChiZ (COG6080), LydA (COG6081)
